GSK3B-mediated proteasomal degradation of PD-L1(CD274)

Organism: Gallus gallus
Source: Reactome R-GGA-9929356

Inferred computationally, by protein orthology, from the curated human pathway; names of forms and residue numbers follow that pathway's proteins.

References, PMID: 34829931, 30711629, 37554324, 30728908, 33831533, 27572267, 30442814

Parent pathway: Regulation of PD-L1(CD274) Post-translational modification

Steps, following the curated links (steps without a link are placed after those that make their inputs):

Step 1. NEK2 phosphorylates CD274
Reaction: CD274 → phospho-CD274 {O-phospho-L-threonine at 194, O-phospho-L-threonine at 210}
Compartment: endoplasmic reticulum membrane
Catalysed by: NEK2 [endoplasmic reticulum lumen], protein serine/threonine kinase activity (EC 2.7.11.-)
References, PMID: 34315872

Step 2. GSK3B phosphorylates CD274
Reaction: CD274 [endoplasmic reticulum membrane] + ATP [endoplasmic reticulum lumen] → ADP [endoplasmic reticulum lumen] + phospho-CD274 {O-phospho-L-serine at 184, O-phospho-L-threonine at 180} [endoplasmic reticulum membrane]
Catalysed by: GSK3B (GSK3A) [endoplasmic reticulum lumen], protein serine/threonine kinase activity (EC 2.7.11.-)
Inhibited by: phospho-CD274 {O-phospho-L-threonine at 194, O-phospho-L-threonine at 210} [endoplasmic reticulum membrane] | CD274 {N-glycosylated residue at 192, N-glycosylated residue at 200, N-glycosylated residue at 219} [endoplasmic reticulum membrane]
References, PMID: 30728908, 27572267, 34315872
Leads to: step 3

Step 3. Transport of p-S184,T180-CD274 to cytosol
Reaction: phospho-CD274 {O-phospho-L-serine at 184, O-phospho-L-threonine at 180} [endoplasmic reticulum membrane] → phospho-CD274 {O-phospho-L-serine at 184, O-phospho-L-threonine at 180} [cytosol]
References, PMID: 27572267
Leads to: step 4

Step 4. p-S184,T180-CD274 binds to BTRC-SCF E3 ubiquitin ligase complex
Reaction: BTRC:CUL1:RBX1:SKP1 + phospho-CD274 {O-phospho-L-serine at 184, O-phospho-L-threonine at 180} → p-S184,T180-CD274:BTRC E3 complex
Compartment: cytosol
Where:
  BTRC:CUL1:RBX1:SKP1 = complex of Ghost homologue of SKP1, BTRC, RBX1, CUL1
  p-S184,T180-CD274:BTRC E3 complex = complex of phospho-CD274 {O-phospho-L-serine at 184, O-phospho-L-threonine at 180}, BTRC:CUL1:RBX1:SKP1
References, PMID: 27572267
Leads to: step 5

Step 5. Ubiquitination of CD274 by BTRC-SCF E3-ligase complex
Reaction: p-S184,T180-CD274:BTRC E3 complex + 3 ubiquitin → polyUb-p184,T189-CD274:BTRC E3 complex
Compartment: cytosol
Catalysed by: BTRC:CUL1:RBX1:SKP1, ubiquitin-protein transferase activity (EC 6.3.2.19)
Where:
  ubiquitin = any of UBA52(1-76), ubiquitin (RPS27A), RPS27A(1-76)
  polyUb-p184,T189-CD274:BTRC E3 complex = complex of p-S184,T180-CD274:BTRC E3 complex, ubiquitin
References, PMID: 27572267
Leads to: step 7, step 6

Step 6. Deubiquitination of CD274
Reaction: polyUb-p184,T189-CD274:BTRC E3 complex → p-S184,T180-CD274:BTRC E3 complex + ubiquitin
Compartment: cytosol
Catalysed by: COPS5(1-334), deubiquitinase activity (active unit: COPS5(1-334))
References, PMID: 27866850, 33354502

Step 7. Ubiquitinated CD274 is degraded by the 26S proteasome
Reaction: polyUb-p184,T189-CD274:BTRC E3 complex → 3 ubiquitin + BTRC:CUL1:RBX1:SKP1
Compartment: cytosol
Catalysed by: 26S proteasome, endopeptidase activity
Where:
  26S proteasome = complex of 19S regulatory particle, 20S core particle
  19S regulatory particle = complex of 19S RP base, 19S RP lid
  19S RP base = complex of PSMC4:PSMC5, PSMC3:PSMC6, PSMD1, PSMC2:PSMC1:PSMD2, ADRM1
  PSMC4:PSMC5 = complex of Ghost homologue of PSMC4, PSMC5
  PSMC3:PSMC6 = complex of PSMC3, PSMC6
  PSMC2:PSMC1:PSMD2 = complex of PSMC2:PSMC1, PSMD2
  PSMC2:PSMC1 = complex of PSMC2 (RCJMB04_2j13), PSMC1
  19S RP lid = complex of 19S RP lid particle 2, PSMD8
  19S RP lid particle 2 = complex of 19S RP Lid Module 1, 19S RP lid particle 3
  19S RP Lid Module 1 = complex of PSMD7:PSMD12:PSMD13:PSMD14, PSMD11
  PSMD7:PSMD12:PSMD13:PSMD14 = complex of PSMD7, PSMD12, PSMD13, PSMD14
  19S RP lid particle 3 = complex of PSMD3, Ghost homologue of SEM1, PSMD6
  20S core particle = complex of 2 20S CP outer ring, 2 20S CP inner ring
  20S CP outer ring = complex of PSMA7, PSMA2, PSMA3 (RCJMB04_6b22), PSMA6, PSMA5, PSMA1, Ghost homologue of PSMA4
  20S CP inner ring = complex of Ghost homologue of PSMB3, PSMB1, cpsmb7, Ghost homologue of PSMB6, Ghost homologue of PSMB5, Ghost homologue of PSMB2, PSMB4
References, PMID: 27572267

Participating genes (34): ADRM1, BTRC, CD274, COPS5, CUL1, GSK3A, NEK2, PSMA1, PSMA2, PSMA5, PSMA6, PSMA7, PSMB1, PSMB4, PSMC1, PSMC3, PSMC5, PSMC6, PSMD1, PSMD11, PSMD12, PSMD13, PSMD14, PSMD2, PSMD3, PSMD6, PSMD7, PSMD8, RBX1, RCJMB04_2j13, RCJMB04_6b22, RPS27A, UBA52, cpsmb7